EMBL GEMs Serinicoccus profundi MCCC 1A05965: Transport, Outer Membrane Porin
Organism: Serinicoccus profundi MCCC 1A05965
39 reactions and 1 gene.
The model file names no subsystems; reactions are grouped by the subsystem or pathway that their identifiers have in BiGG, VMH, KEGG or MetaCyc, so a group may be only a fragment of its pathway.

1. 3 hydroxyphenylacetic acid transport via diffusion extracellular to periplasm (3hoxpactex)
   3 Hydroxyphenylacetic acid [extracellular space] ⇌ 3 Hydroxyphenylacetic acid [periplasm]
   Genes: WP_010147708.1

2. Acetoacetate transport via diffusion (extracellular to periplasm) (ACACtex)
   Acetoacetate [extracellular space] ⇌ Acetoacetate [periplasm]

3. Adenine transport via diffusion (extracellular to periplasm) (ADEtex)
   Adenine [extracellular space] ⇌ Adenine [periplasm]

4. Alpha-ketoglutarate transport via diffusion (extracellular to periplasm) (AKGtex)
   2-Oxoglutarate [extracellular space] ⇌ 2-Oxoglutarate [periplasm]

5. GlcNAc-anhMurNAc transport via diffusion (extracellular to periplasm) (ANHGMtex)
   N-Acetyl-D-glucosamine(anhydrous)N-Acetylmuramic acid [extracellular space] ⇌ N-Acetyl-D-glucosamine(anhydrous)N-Acetylmuramic acid [periplasm]

6. Arsenite transport via diffusion (extracellular to periplasm) (ASO3tex)
   Arsenite [extracellular space] ⇌ Arsenite [periplasm]

7. Cadmium (Cd+2) transport via diffusion (extracellular to periplasm) (CD2tex)
   Cadmium [extracellular space] ⇌ Cadmium [periplasm]

8. CMP transport via diffusion (extracellular to periplasm) (CMPtex)
   CMP [extracellular space] ⇌ CMP [periplasm]

9. DAMP transport via diffusion (extracellular to periplasm) (DAMPtex)
   DAMP [extracellular space] ⇌ DAMP [periplasm]

10. D-arabinose transport via diffusion (extracellular to periplasm) (DARBtex)
   D Arabinose [extracellular space] ⇌ D Arabinose [periplasm]
   Genes: WP_010147708.1

11. Decanoate transport via diffusion (extracellular to periplasm) (DCAtex)
   Decanoate (n-C10:0) [extracellular space] ⇌ Decanoate (n-C10:0) [periplasm]

12. DCMP transport via diffusion (extracellular to periplasm) (DCMPtex)
   DCMP [extracellular space] ⇌ DCMP [periplasm]

13. DGMP transport via diffusion (extracellular to periplasm) (DGMPtex)
   DGMP [extracellular space] ⇌ DGMP [periplasm]

14. Deoxyguanosine transport via diffusion (extracellular to periplasm) (DGSNtex)
   Deoxyguanosine [extracellular space] ⇌ Deoxyguanosine [periplasm]

15. DTMP transport via diffusion (extracellular to periplasm) (DTMPtex)
   DTMP [extracellular space] ⇌ DTMP [periplasm]

16. Formaldehyde transport via diffusion (extracellular to periplasm) (FALDtex)
   Formaldehyde [extracellular space] ⇌ Formaldehyde [periplasm]

17. Iron (III) transport via diffusion (extracellular to periplasm) (FE3tex)
   Fe3+ [extracellular space] ⇌ Fe3+ [periplasm]

18. L-fucose transport via diffusion (extracellular to periplasm) (FUCtex)
   L-Fucose [extracellular space] ⇌ L-Fucose [periplasm]

19. Glycero-3-phosphocholine transport via diffusion (extracellular to periplasm) (G3PCtex)
   Sn-Glycero-3-phosphocholine [extracellular space] ⇌ Sn-Glycero-3-phosphocholine [periplasm]

20. Glycero-3-phospho-1-inositol transport via diffusion (extracellular to periplasm) (G3PItex)
   Sn-Glycero-3-phospho-1-inositol [extracellular space] ⇌ Sn-Glycero-3-phospho-1-inositol [periplasm]

21. Glycerophosphserine transport via diffusion (extracellular to periplasm) (G3PStex)
   Glycerophosphoserine [extracellular space] ⇌ Glycerophosphoserine [periplasm]

22. Glucose transport via diffusion (extracellular to periplasm) (GLCtex)
   D-Glucose [extracellular space] ⇌ D-Glucose [periplasm]

23. L-glutamate transport via diffusion (extracellular to periplasm) (GLUtex)
   L-Glutamate [extracellular space] ⇌ L-Glutamate [periplasm]

24. H2O transport via diffusion (extracellular to periplasm) (H2Otex)
   H2O [extracellular space] ⇌ H2O [periplasm]
   Genes: none (spontaneous)

25. IMP transport via diffusion (extracellular to periplasm) (IMPtex)
   IMP [extracellular space] ⇌ IMP [periplasm]

26. Melibiose transport via diffusion (extracellular to periplasm) (MELIBtex)
   Melibiose [extracellular space] ⇌ Melibiose [periplasm]

27. Ammonia transport via diffusion (extracellular to periplasm) (NH4tex)
   Ammonium [extracellular space] ⇌ Ammonium [periplasm]
   Genes: none (spontaneous)

28. Octanoate transport via diffusion (extracellular to periplasm) (OCTAtex)
   Octanoate (n-C8:0) [extracellular space] ⇌ Octanoate (n-C8:0) [periplasm]

29. Propionate transport via diffusion (PPAtex)
   Propionate (n-C3:0) [extracellular space] ⇌ Propionate (n-C3:0) [periplasm]

30. L-Prolinylglycine transport via diffusion (extracellular to periplasm) (PROGLYtex)
   L-Prolinylglycine [extracellular space] ⇌ L-Prolinylglycine [periplasm]

31. L-proline transport via diffusion (extracellular to periplasm) (PROtex)
   L-Proline [extracellular space] ⇌ L-Proline [periplasm]

32. Psicoselysine transporter via diffusion (extracellular) (PSCLYStex)
   Psicoselysine [extracellular space] ⇌ Psicoselysine [periplasm]

33. Raffinose transport transport via diffusion extracellular to periplasm (RAFFtex)
   Raffinose [extracellular space] ⇌ Raffinose [periplasm]
   Genes: WP_010147708.1

34. Ribose transport via diffusion (extracellular to periplasm) (RIBtex)
   D-Ribose [extracellular space] ⇌ D-Ribose [periplasm]

35. UMP transport via diffusion (extracellular to periplasm) (UMPtex)
   UMP [extracellular space] ⇌ UMP [periplasm]

36. Uracil transport via diffusion (extracellular to periplasm) (URAtex)
   Uracil [extracellular space] ⇌ Uracil [periplasm]

37. XMP transport via diffusion (extracellular to periplasm) (XMPtex)
   Xanthosine 5'-phosphate [extracellular space] ⇌ Xanthosine 5'-phosphate [periplasm]

38. Xanthosine transport via diffusion (extracellular to periplasm) (XTSNtex)
   Xanthosine [extracellular space] ⇌ Xanthosine [periplasm]

39. Zinc (Zn+2) transport via diffusion (extracellular to periplasm) (Zn2tex)
   Zinc [extracellular space] ⇌ Zinc [periplasm]